Path2Models BMID000000141038: Galactose metabolism
Organism: Frankia symbiont subsp. Datisca glomerata
11 reactions and 18 genes.
The model assigns no subsystems; reactions are grouped by the KEGG pathway of their KEGG reaction, so a group may be only a fragment of its pathway. Arrows are two-way because the pipeline did not curate directions.

- alpha-D-glucose 6-phosphate(2-) <=> alpha-D-glucose 1-phosphate(2-) in the intracellular. alpha-D-Glucose 1-phosphate 1,6-phosphomutase (EC 5.4.2.10, 5.4.2.2, 5.4.2.5, 5.4.2.6, 5.4.2.8), encoded by FsymDg_1552 or MetaCyc_GHLT_1025_MONOMER or MetaCyc_GHLT_1107_MONOMER or MetaCyc_GHLT_1570_MONOMER.
- H(+) + diphosphate(3-) + UDP-D-glucose(2-) <=> H(+) + UTP (3-) + alpha-D-glucose 1-phosphate(2-) in the intracellular. UTP:alpha-D-glucose-1-phosphate uridylyltransferase (EC 2.7.7.9), encoded by FsymDg_4131 or MetaCyc_GHLT_4166_MONOMER.
- 2 H(+) + D-tagatose 1,6-bisphosphate + UDP <=> UTP (3-) + D-tagatofuranose 6-phosphate(2-) in the intracellular. UTP:D-Tagatose 6-phosphate 1-phosphotransferase (EC 2.7.1.11), encoded by FsymDg_3146 or FsymDg_4192.
- H(+) + D-tagatose 1,6-bisphosphate + ADP <=> ATP + D-tagatofuranose 6-phosphate(2-) in the intracellular. ATP:D-tagatose-6-phosphate 1-phosphotransferase (EC 2.7.1.11, 2.7.1.144, 2.7.1.145, 2.7.1.56), encoded by FsymDg_3146 or FsymDg_4192.
- 2 H(+) + D-tagatose 1,6-bisphosphate + CDP <=> CTP(3-) + D-tagatofuranose 6-phosphate(2-) in the intracellular. CTP:D-Tagatose 6-phosphate 1-phosphotransferase (EC 2.7.1.11), encoded by FsymDg_3146 or FsymDg_4192.
- 2 H(+) + D-tagatose 1,6-bisphosphate + IDP <=> ITP(3-) + D-tagatofuranose 6-phosphate(2-) in the intracellular. ITP:D-Tagatose 6-phosphate 1-phosphotransferase (EC 2.7.1.11), encoded by FsymDg_3146 or FsymDg_4192.
- H(+) + alpha-D-glucose 6-phosphate(2-) + ADP <=> ATP + alpha-D-glucose in the intracellular. ATP:alpha-D-glucose 6-phosphotransferase (EC 2.7.1.1, 2.7.1.2), encoded by FsymDg_3153 or FsymDg_3584.
- H2O + alpha-D-glucose 6-phosphate(2-) <=> phosphate + alpha-D-glucose in the intracellular. alpha-D-Glucose 6-phosphate phosphohydrolase (EC 3.1.3.9), encoded by FsymDg_3153 or FsymDg_3584.
- sucrose + H2O <=> beta-D-fructofuranose + D-glucopyranose in the intracellular. sucrose glucohydrolase (EC 3.2.1.10, 3.2.1.20, 3.2.1.26, 3.2.1.48), encoded by FsymDg_1484.
- UDP-D-glucose(2-) <=> UDP-alpha-D-galactose in the intracellular. UDP-glucose 4-epimerase (EC 5.1.3.2), encoded by FsymDg_0301 or FsymDg_0967 or FsymDg_1231 or FsymDg_4059 or FsymDg_4186 or MetaCyc_GHLT_308_MONOMER or MetaCyc_GHLT_1248_MONOMER.
- UDP-alpha-D-galactose <=> UDP-alpha-D-galactofuranose in the intracellular. UDP-D-galactopyranose furanomutase (EC 5.4.99.9), no gene assigned.

Genes: FsymDg_1552, MetaCyc_GHLT_1025_MONOMER, MetaCyc_GHLT_1107_MONOMER, MetaCyc_GHLT_1570_MONOMER, FsymDg_3153, FsymDg_3584, FsymDg_4131, MetaCyc_GHLT_4166_MONOMER, FsymDg_3146, FsymDg_4192, FsymDg_1484, FsymDg_0301, FsymDg_0967, FsymDg_1231, FsymDg_4059, FsymDg_4186, MetaCyc_GHLT_308_MONOMER, MetaCyc_GHLT_1248_MONOMER